RNA processing > pre-RNA splicing > U2-type-intron-specific major spliceosome > U4/U6 U5 small nuclear ribonucleoprotein particle (snRNP)
Solanum lycopersicum, MapMan bin assignment (MapMan store resource 539)

Identifier: 16.1.1.5
Parent bin: RNA processing > pre-RNA splicing > U2-type-intron-specific major spliceosome
Child terms with annotated genes: RNA processing > pre-RNA splicing > U2-type-intron-specific major spliceosome > U4/U6 U5 small nuclear ribonucleoprotein particle (snRNP) > protein factor (SNU23) (1); RNA processing > pre-RNA splicing > U2-type-intron-specific major spliceosome > U4/U6 U5 small nuclear ribonucleoprotein particle (snRNP) > protein factor (PRPF3) (2); RNA processing > pre-RNA splicing > U2-type-intron-specific major spliceosome > U4/U6 U5 small nuclear ribonucleoprotein particle (snRNP) > protein factor (USP39) (1)

RNA processing > pre-RNA splicing > U2-type-intron-specific major spliceosome > U4/U6 U5 small nuclear ribonucleoprotein particle (snRNP) > protein factor (SNU23) (1):
LOC101244419

RNA processing > pre-RNA splicing > U2-type-intron-specific major spliceosome > U4/U6 U5 small nuclear ribonucleoprotein particle (snRNP) > protein factor (PRPF3) (2):
Solyc06g036580, LOC101255099

RNA processing > pre-RNA splicing > U2-type-intron-specific major spliceosome > U4/U6 U5 small nuclear ribonucleoprotein particle (snRNP) > protein factor (USP39) (1):
- LOC101263781 (uncharacterized LOC101263781)
